AMP biosynthesis via de novo pathway in Penicillium brasilianum

Class: Purine metabolism. Proteins placed by automatic annotation (unreviewed entries).

Sub-pathway: AMP from IMP
Step 1 of 2: adenylosuccinate synthase (EC 6.3.4.4). Genes: PMG11_03792 (A0A0F7VGB6)
  IMP + L-aspartate + GTP = N(6)-(1,2-dicarboxyethyl)-AMP + GDP + phosphate + 2 H(+) [RHEA:15753]
Step 2 of 2: adenylosuccinate lyase (EC 4.3.2.2). Genes: PMG11_00142 (A0A0F7TE58)
  (2S)-2-[5-amino-1-(5-phospho-beta-D-ribosyl)imidazole-4-carboxamido]succinate = 5-amino-1-(5-phospho-beta-D-ribosyl)imidazole-4-carboxamide + fumarate [RHEA:23920]
  N(6)-(1,2-dicarboxyethyl)-AMP = fumarate + AMP [RHEA:16853]
